Organism: Veillonella seminalis ACS-216-V-Col6b. Proteins placed by automatic annotation (unreviewed entries).

Member: preQ1 synthase (EC 1.7.1.13). Genes: queF (HMPREF9282_00789, K9DJK4)
  7-aminomethyl-7-carbaguanine + 2 NADP(+) = 7-cyano-7-carbaguanine + 2 NADPH + 3 H(+) [RHEA:13409]
Member: tRNA-guanosine(34) preQ1 transglycosylase (EC 2.4.2.29). Genes: tgt (HMPREF9282_01578, K9DKU9)
  7-aminomethyl-7-carbaguanine + guanosine(34) in tRNA = 7-aminomethyl-7-carbaguanosine(34) in tRNA + guanine [RHEA:24104]
Member: S-adenosylmethionine:tRNA ribosyltransferase-isomerase (EC 2.4.99.17). Genes: queA (HMPREF9282_01577, K9D0D1)
  7-aminomethyl-7-carbaguanosine(34) in tRNA + S-adenosyl-L-methionine = epoxyqueuosine(34) in tRNA + adenine + L-methionine + 2 H(+) [RHEA:32155]

Pathway: tRNA-queuosine biosynthesis (trna modification) in Veillonella seminalis ACS-216-V-Col6b.
